A KEGG organism pathway
Organism: Rhizobium binae (Prokaryotes > Bacteria > Alphaproteobacteria > Rhizobium)
Projected from a reference pathway through KEGG orthologs, so not all of it need apply to this organism.

Reaction sequence 1:
Step 1: L-Aspartate => Iminoaspartate. L-Aspartate + Oxygen <=> Iminoaspartate + Hydrogen peroxide (R00481, EC 1.4.3.16). Catalysed by L-aspartate oxidase: J2J99_29140.
Step 2: Iminoaspartate => Quinolinate. Quinolinate + 2 H2O + Orthophosphate <=> Iminoaspartate + Glycerone phosphate (R04292, EC 2.5.1.72). Catalysed by quinolinate synthase: nadA (J2J99_29145).
Step 3: Quinolinate => Nicotinate D-ribonucleotide. Nicotinate D-ribonucleotide + Diphosphate + CO2 <=> Quinolinate + 5-Phospho-alpha-D-ribose 1-diphosphate (R03348, EC 2.4.2.19). Catalysed by nicotinate-nucleotide pyrophosphorylase (carboxylating): J2J99_29135.
Step 4: Nicotinate D-ribonucleotide <=> Deamino-NAD+. ATP + Nicotinate D-ribonucleotide <=> Diphosphate + Deamino-NAD+ (R03005, EC 2.7.7.18). Catalysed by nicotinate-nucleotide adenylyltransferase: J2J99_21710.
Step 5: Deamino-NAD+ => NAD+. ATP + Deamino-NAD+ + Ammonia <=> AMP + Diphosphate + NAD+ (R00189, EC 6.3.1.5). Catalysed by NAD+ synthase: nadE (J2J99_06345), J2J99_12320.

Further reactions:
Maleic acid <=> Fumarate (R01087, EC 5.2.1.1). Catalysed by maleate isomerase: eutA (J2J99_22075), J2J99_31590.
Succinate semialdehyde => Succinate. Succinate semialdehyde + NAD+ + H2O <=> Succinate + NADH + H+ (R00713, EC 1.2.1.16). Catalysed by succinate-semialdehyde dehydrogenase / glutarate-semialdehyde dehydrogenase: J2J99_00480, gabD (J2J99_22490), J2J99_23815, J2J99_25430, J2J99_30765, J2J99_30925.
Succinate semialdehyde => Succinate. Succinate semialdehyde + NADP+ + H2O <=> Succinate + NADPH + H+ (R00714, EC 1.2.1.16, 1.2.1.79). Catalysed by succinate-semialdehyde dehydrogenase / glutarate-semialdehyde dehydrogenase: J2J99_00480, gabD, J2J99_23815, J2J99_25430, J2J99_30765, J2J99_30925.
Nicotinate D-ribonucleotide <=> Nicotinate. Nicotinate D-ribonucleotide + Diphosphate + ADP + Orthophosphate <=> Nicotinate + 5-Phospho-alpha-D-ribose 1-diphosphate + ATP + H2O + H+ (R01724, EC 6.3.4.21). Catalysed by nicotinate phosphoribosyltransferase: pncB (J2J99_01120).
Nicotinate D-ribonucleotide => Nicotinate D-ribonucleoside. Nicotinate D-ribonucleotide + H2O <=> Nicotinate D-ribonucleoside + Orthophosphate (R03346, EC 3.1.3.5). Catalysed by 5'/3'-nucleotidase: surE (J2J99_09485); 5'-nucleotidase / UDP-sugar diphosphatase: J2J99_18850.
Nicotinate D-ribonucleoside <=> Nicotinate. Nicotinate D-ribonucleoside + Orthophosphate <=> Nicotinate + alpha-D-Ribose 1-phosphate + H+ (R02295, EC 2.4.2.1). Catalysed by purine-nucleoside phosphorylase: J2J99_01180.
Deamino-NAD+ => Nicotinate D-ribonucleotide. Deamino-NAD+ + H2O <=> AMP + Nicotinate D-ribonucleotide (R03004, EC 3.6.1.22, 3.6.1.9). Catalysed by NAD+ diphosphatase: nudC (J2J99_00825); nucleoside triphosphate diphosphatase: mazG (J2J99_10295).
Nicotinamide => Nicotinate. Nicotinamide + H2O <=> Nicotinate + Ammonia (R01268, EC 3.5.1.19). Catalysed by nicotinamidase/pyrazinamidase: pncA (J2J99_14865).
NAD+ => Nicotinamide D-ribonucleotide. NAD+ + H2O <=> AMP + Nicotinamide D-ribonucleotide (R00103, EC 3.6.1.22, 3.6.1.9). Catalysed by NAD+ diphosphatase: nudC; nucleoside triphosphate diphosphatase: mazG.
Nicotinamide D-ribonucleotide <=> NAD+. ATP + Nicotinamide D-ribonucleotide <=> Diphosphate + NAD+ (R00137, EC 2.7.7.18). Catalysed by nicotinate-nucleotide adenylyltransferase: J2J99_21710.
NAD+ => NADP+. ATP + NAD+ <=> ADP + NADP+ (R00104, EC 2.7.1.23). Catalysed by NAD+ kinase: J2J99_08450.
NAD+ <=> NADP+. NADPH + NAD+ <=> NADP+ + NADH (R00112, EC 1.6.1.1). Catalysed by NAD(P) transhydrogenase: sthA (J2J99_09580).
NAD+ <=> NADP+. NADPH + NAD+ + H+ <=> NADP+ + NADH + H+ (R13176, EC 7.1.1.1). Catalysed by proton-translocating NAD(P)+ transhydrogenase subunit alpha: J2J99_19155, J2J99_19160; proton-translocating NAD(P)+ transhydrogenase subunit beta: J2J99_19150.
Nicotinamide D-ribonucleotide => Nicotinate D-ribonucleotide. Nicotinamide D-ribonucleotide + H2O <=> Nicotinate D-ribonucleotide + Ammonia (R02322, EC 3.5.1.42). Catalysed by nicotinamide-nucleotide amidase: J2J99_10165.
Nicotinamide D-ribonucleotide => Nicotinamide-beta-riboside. Nicotinamide D-ribonucleotide + H2O <=> Nicotinamide-beta-riboside + Orthophosphate (R02323, EC 3.1.3.5). Catalysed by 5'/3'-nucleotidase: surE; 5'-nucleotidase / UDP-sugar diphosphatase: J2J99_18850.
Nicotinamide-beta-riboside <=> Nicotinamide. Nicotinamide-beta-riboside + Orthophosphate <=> Nicotinamide + alpha-D-Ribose 1-phosphate (R02294, EC 2.4.2.1). Catalysed by purine-nucleoside phosphorylase: J2J99_01180.

The pathway described above: Nicotinate and nicotinamide metabolism - Rhizobium binae
KEGG pathway rbq00760
Class: Metabolism > Metabolism of cofactors and vitamins

Modules complete in this genome:
NAD biosynthesis, aspartate => quinolinate => NAD (M00115)
